MapMan bin: Carbohydrate metabolism > oxidative pentose phosphate pathway > non-oxidative phase > transketolase
Species: Brassica oleracea
Database: MapMan bin assignment (PLAZA 5.0)
Identifier: 3.9.2.3
Parent bin: Carbohydrate metabolism > oxidative pentose phosphate pathway > non-oxidative phase

Genes assigned to this bin (3):
- BolC4t22247H
- BolC4t24747H
- BolC8t51159H
